Pantoea ananatis SGAir0210
==========================

Carbohydrate-active enzymes of this genome, by CAZy family (locus or protein name [GenBank protein]).
Taxonomy ID: 553
Lineage: cellular organisms; Bacteria; Pseudomonadati; Pseudomonadota; Gammaproteobacteria; Enterobacterales; Erwiniaceae; Pantoea
Glycoside Hydrolases (GH) in 57 proteins; GlycosylTransferases (GT) in 50 proteins; Polysaccharide Lyases (PL) in 1 proteins; Carbohydrate Esterases (CE) in 3 proteins; Carbohydrate-Binding Modules (CBM) in 8 proteins

GH1 (5): C1N63_01355 [AWQ17569.1]; C1N63_10215 [AWQ19171.1]; C1N63_10875 [AWQ19292.1]; C1N63_18220 [AWQ20608.1]; C1N63_13725 [AWQ19799.1]
GH2 (2): C1N63_09915 [AWQ19119.1]; C1N63_16760 (LacZ) [AWQ20349.1]
GH3 (3): C1N63_11830 [AWQ19467.1]; C1N63_07895 [AWQ18760.1]; C1N63_10570 [AWQ19235.1]
GH4 (2): C1N63_06735 [AWQ18548.1]; C1N63_01110 [AWQ21217.1]
GH8 (1): C1N63_17850 [AWQ20540.1]
GH10 (1): C1N63_16540 [AWQ20308.1]
GH13 (3): C1N63_09040 (TreY) [AWQ18957.1]; C1N63_05935 [AWQ18404.1]; C1N63_19925 [AWQ20921.1]
GH15 (2): C1N63_11865 [AWQ19474.1]; C1N63_21895 [AWQ21438.1]
GH20 (1): C1N63_16050 [AWQ20220.1]
GH23 (5): C1N63_02665 [AWQ17801.1]; C1N63_06365 [AWQ18479.1]; C1N63_01090 [AWQ17523.1]; C1N63_10340 [AWQ19194.1]; C1N63_15110 [AWQ20057.1]
GH23+CBM50+CBM50 (1): C1N63_14205 [AWQ19889.1]
GH24 (4): C1N63_00110 [AWQ17349.1]; C1N63_06250 [AWQ18457.1]; C1N63_13890 [AWQ19829.1]; C1N63_21345 [AWQ21182.1]
GH28 (2): C1N63_12645 [AWQ19611.1]; C1N63_16795 [AWQ20356.1]
GH31 (2): C1N63_00765 [AWQ17467.1]; C1N63_20930 [AWQ21105.1]
GH32 (1): C1N63_16740 [AWQ20345.1]
GH33 (1): C1N63_22100 [AWQ21476.1]
GH37 (2): C1N63_00995 (TreF) [AWQ17506.1]; C1N63_10300 (TreA) [AWQ19186.1]
GH38 (1): C1N63_05650 [AWQ18353.1]
GH43 (1): C1N63_14665 [AWQ19970.1]
GH51 (1): C1N63_04215 [AWQ18088.1]
GH73 (2): C1N63_05460 [AWQ18325.1]; C1N63_10695 (FlgJ) [AWQ19258.1]
GH77 (2): C1N63_08135 [AWQ18801.1]; C1N63_19900 [AWQ20917.1]
GH102 (1): C1N63_01550 [AWQ17603.1]
GH103 (1): C1N63_01850 [AWQ17659.1]
GH113 (1): C1N63_08080 [AWQ18792.1]
GH140 (1): C1N63_12765 [AWQ19632.1]
GH186 (3): C1N63_10860 (MdoG) [AWQ21298.1]; C1N63_04090 (MdoD) [AWQ18066.1]; C1N63_21035 [AWQ21125.1]
GHnc (1): C1N63_10620 [AWQ19243.1]
GT1 (1): C1N63_14595 [AWQ19958.1]
GT2 (12): C1N63_04645 [AWQ18171.1]; C1N63_04640 [AWQ18170.1]; C1N63_04750 [AWQ18191.1]; C1N63_11190 [AWQ19348.1]; C1N63_10855 [AWQ19289.1]; C1N63_04760 [AWQ18193.1]; C1N63_18810 [AWQ20717.1]; C1N63_16515 [AWQ20303.1]; C1N63_17870 (BcsA) [AWQ21353.1]; C1N63_16505 [AWQ20301.1]; C1N63_21975 [AWQ21454.1]; C1N63_18790 [AWQ20713.1]
GT2+GT2+GTnc (1): C1N63_05970 [AWQ18411.1]
GT4 (5): C1N63_04650 [AWQ18172.1]; C1N63_04665 [AWQ18175.1]; C1N63_18800 [AWQ20715.1]; C1N63_18840 [AWQ20722.1]; C1N63_18825 [AWQ20720.1]
GT5 (1): C1N63_19855 [AWQ20909.1]
GT8 (1): C1N63_04970 [AWQ18232.1]
GT9 (5): C1N63_18805 (RfaQ) [AWQ20716.1]; C1N63_18815 [AWQ20718.1]; C1N63_18835 [AWQ20721.1]; C1N63_18855 [AWQ20725.1]; C1N63_18850 [AWQ20724.1]
GT19 (1): C1N63_14330 [AWQ19909.1]
GT20 (2): C1N63_06455 [AWQ18496.1]; C1N63_09820 [AWQ19102.1]
GT26 (1): C1N63_17725 [AWQ20516.1]
GT28 (1): C1N63_14765 (MurG) [AWQ19990.1]
GT30 (1): C1N63_18795 [AWQ20714.1]
GT35 (3): C1N63_08130 [AWQ18800.1]; C1N63_19860 [AWQ20910.1]; C1N63_19895 [AWQ20916.1]
GT51 (4): C1N63_02770 [AWQ17822.1]; C1N63_16335 [AWQ20269.1]; C1N63_19985 [AWQ20933.1]; C1N63_14485 (MrcB) [AWQ19939.1]
GT56 (1): C1N63_17735 [AWQ20518.1]
GT81 (1): C1N63_05795 [AWQ18378.1]
GT83 (1): C1N63_21960 [AWQ21451.1]
GT112 (1): C1N63_00885 [AWQ17487.1]
GT119 (2): C1N63_12500 [AWQ21310.1]; C1N63_14770 [AWQ19991.1]
GT120 (1): C1N63_17730 [AWQ20517.1]
GT121 (1): C1N63_18845 [AWQ20723.1]
GT122 (1): C1N63_04635 [AWQ18169.1]
GTnc (1): C1N63_07855 [AWQ18752.1]
PL38 (1): C1N63_14420 [AWQ19927.1]
CE4 (1): C1N63_14160 (PuuE) [AWQ19881.1]
CE9 (1): C1N63_12350 [AWQ19564.1]
CE11 (1): C1N63_14735 (LpxC) [AWQ19984.1]
CBM48+GH13 (4): C1N63_09045 (GlgX) [AWQ18958.1]; C1N63_09035 (TreZ) [AWQ18956.1]; C1N63_19840 [AWQ20906.1]; C1N63_19845 [AWQ20907.1]
CBM50 (2): C1N63_01825 [AWQ17655.1]; C1N63_06645 [AWQ18530.1]
CBM50+CBM50 (1): C1N63_20700 [AWQ21060.1]